Protein translocation > endoplasmic reticulum > GET post-translational insertion system > GET4-GET5 scaffold subcomplex > component SGT2
Manihot esculenta, MapMan bin assignment (MapMan store resource 540)

Identifier: 23.3.2.4.2
Parent bin: Protein translocation > endoplasmic reticulum > GET post-translational insertion system > GET4-GET5 scaffold subcomplex

Genes assigned to this bin (1):
- LOC110606748 (small glutamine-rich tetratricopeptide repeat-containing protein)
